Organism: Brassica oleracea
Source: MapMan bin assignment (PLAZA 5.0)

Genes assigned to this bin (13):
BolC1t05260H, BolC2t06252H, BolC2t07234H, BolC3t12880H, BolC3t12881H, BolC5t34228H, BolC5t34229H, BolC5t34230H, BolC5t34232H, BolC9t59728H, BolC9t59729H, BolC9t59730H, BolC9t59731H

MapMan bin: External stimuli response > pathogen > defense mechanisms > pathogen polygalacturonase inhibitor (PGIP)
Identifier: 26.9.3.4
Parent bin: External stimuli response > pathogen > defense mechanisms
